Purine salvage in Rhodomicrobium vannielii ATCC 17100

Genome GCF_000166055.1 (Alphaproteobacteria); 2 of 5 orthologous groups present.

- XapA, Purine nucleoside phosphorylase (COG0005; EC 2.4.2.1): RVAN_RS17490 (WP_013421027.1, 291 aa)
- Apt, Adenine/guanine phosphoribosyltransferases (COG0503; EC 2.4.2.7): RVAN_RS05870 (WP_013418840.1, 181 aa)
Not found in this genome: DeoD (COG0813), HptA (COG0634), Hpt1 (COG2236)
